Organism: Calamus simplicifolius
Source: MapMan bin assignment (PLAZA 5.0)

Large ribosomal subunit proteome (55):
CALSI_Maker00000369 CALSI_Maker00000493 CALSI_Maker00001003 CALSI_Maker00001911 CALSI_Maker00002210 CALSI_Maker00002262 CALSI_Maker00002789 CALSI_Maker00005757 CALSI_Maker00011176 CALSI_Maker00011215 CALSI_Maker00012218 CALSI_Maker00013172 CALSI_Maker00013344 CALSI_Maker00014086 CALSI_Maker00015126 CALSI_Maker00015510 CALSI_Maker00016940 CALSI_Maker00017073 CALSI_Maker00017473 CALSI_Maker00018372 CALSI_Maker00019608 CALSI_Maker00021281 CALSI_Maker00023451 CALSI_Maker00023464 CALSI_Maker00023470
CALSI_Maker00026544 CALSI_Maker00027369 CALSI_Maker00027375 CALSI_Maker00027483 CALSI_Maker00028364 CALSI_Maker00028441 CALSI_Maker00028596 CALSI_Maker00029234 CALSI_Maker00029471 CALSI_Maker00031486 CALSI_Maker00033469 CALSI_Maker00035487 CALSI_Maker00035508 CALSI_Maker00035512 CALSI_Maker00035530 CALSI_Maker00035542 CALSI_Maker00036619 CALSI_Maker00038103 CALSI_Maker00038106 CALSI_Maker00038915 CALSI_Maker00038918 CALSI_Maker00040188 CALSI_Maker00040201 CALSI_Maker00046024 CALSI_Maker00046815
CALSI_Maker00048637 CALSI_Maker00049234 CALSI_Maker00049392 CALSI_Maker00049851 CALSI_Maker00050229

Small ribosomal subunit proteome (17):
CALSI_Maker00005976, CALSI_Maker00019116, CALSI_Maker00000755, CALSI_Maker00015198, CALSI_Maker00008788, CALSI_Maker00007120, CALSI_Maker00031526, CALSI_Maker00024828, CALSI_Maker00035294, CALSI_Maker00024165, CALSI_Maker00040598, CALSI_Maker00029664, CALSI_Maker00005871, CALSI_Maker00000509, CALSI_Maker00006146, CALSI_Maker00047778, CALSI_Maker00024797

Proteins (5):
CALSI_Maker00019776, CALSI_Maker00006855, CALSI_Maker00026885, CALSI_Maker00019883, CALSI_Maker00008287

MapMan bin: Protein biosynthesis > organelle machinery > mitochondrial ribosome
Identifier: 17.7.1
Parent bin: Protein biosynthesis > organelle machinery
Child terms with annotated genes: Protein biosynthesis > organelle machinery > mitochondrial ribosome > large ribosomal subunit proteome (55); Protein biosynthesis > organelle machinery > mitochondrial ribosome > small ribosomal subunit proteome (17); Protein biosynthesis > organelle machinery > mitochondrial ribosome > mitochondrial ribosome-associated proteins (5)
